# RNA processing > mRNA silencing > transacting siRNA pathway > DRB4-DRB7.1 dsRNA-binding regulator complex

Organism: Punica granatum
Source: MapMan bin assignment (PLAZA 5.0)

RNA processing > mRNA silencing > transacting siRNA pathway > DRB4-DRB7.1 dsRNA-binding regulator complex > component DRB4 (1):
PGR142G2002

RNA processing > mRNA silencing > transacting siRNA pathway > DRB4-DRB7.1 dsRNA-binding regulator complex > component DRB7 (2):
PGR142G0104 PGR031G2642

Identifier: 16.9.1.4
Parent bin: RNA processing > mRNA silencing > transacting siRNA pathway
Child terms with annotated genes: RNA processing > mRNA silencing > transacting siRNA pathway > DRB4-DRB7.1 dsRNA-binding regulator complex > component DRB4 (1); RNA processing > mRNA silencing > transacting siRNA pathway > DRB4-DRB7.1 dsRNA-binding regulator complex > component DRB7 (2)
